One subsystem of EMBL GEMs Lentibacter algarum DSM 24677, a genome-scale metabolic model of Lentibacter algarum DSM 24677: 11 reactions and 7 genes.
The model file names no subsystems; reactions are grouped by the subsystem or pathway that their identifiers have in BiGG, VMH, KEGG or MetaCyc, so a group may be only a fragment of its pathway.

- L-Arginine + H2O => Urea + L Ornithine in the cytosol. Arginase (EC 3.5.3.1), encoded by rocF.
- Carbamoyl phosphate + L Ornithine <=> L-Citrulline + H+ + Phosphate in the cytosol. Ornithine carbamoyltransferase (EC 2.1.3.3), encoded by argF.
- H2O + N-Formimidoyl-L-glutamate => L-Glutamate + Formamide in the cytosol. Formimidoylglutamase (EC 3.5.3.8), no gene assigned.
- L-Glutamate + 3-(Imidazol-4-yl)-2-oxopropyl phosphate => 2-Oxoglutarate + H+ + L-Histidinol phosphate in the cytosol. Histidinol phosphate transaminase (EC 2.6.1.9), encoded by hisC.
- H+ + H2O + 1-(5-Phosphoribosyl)-AMP => 1-(5-Phosphoribosyl)-5-[(5-phosphoribosylamino)methylideneamino]imidazole-4-carboxamide in the cytosol. Phosphoribosyl AMP cyclohydrolase (EC 3.5.4.19), encoded by hisI.
- O-Succinyl-L-homoserine + Methanethiol => H+ + L-Methionine + Succinate in the cytosol. O succinylhomoserine lyase  methanethiol (EC 4.2.99.9), encoded by DSM117340_RS08155.
- Hydrogen peroxide + L-Methionine => H2O + L methionine R oxide in the cytosol. L methionine R oxide  H2O2, encoded by msrB.
- Reduced thioredoxin + L methionine R oxide => H2O + L-Methionine + Oxidized thioredoxin in the cytosol. L methionine R oxide reductase  trdrd, encoded by msrB.
- Hydrogen peroxide + L-Methionine => H2O + L Methionine S oxide in the cytosol. L methionine S oxide reductase  H2O2, encoded by msrA.
- Reduced thioredoxin + L Methionine S oxide => H2O + L-Methionine + Oxidized thioredoxin in the cytosol. L methionine S oxide reductase  trdrd (EC 1.8.4.13, 1.8.4.14), encoded by msrA.
- L-Cysteine + H2O => H+ + Hydrogen sulfide + Ammonium + Pyruvate in the cytosol. Tryptophanase  L cysteine (EC 4.4.1.1, 4.4.1.28, 4.4.1.8), encoded by DSM117340_RS08155.

Genes: rocF, hisC, msrB, msrA, argF, hisI, DSM117340_RS08155

Subsystem: Amino acids and related molecules